MapMan bin: Cell cycle organisation > organelle division > plastid division > peptidoglycan system > peptidoglycan cross-linking
Species: Aquilegia oxysepala
Database: MapMan bin assignment (PLAZA 5.0)
Identifier: 13.6.1.8.4
Parent bin: Cell cycle organisation > organelle division > plastid division > peptidoglycan system
Child terms with annotated genes: Cell cycle organisation > organelle division > plastid division > peptidoglycan system > peptidoglycan cross-linking > bifunctional transglycosylase and transpeptidase (PBP) (1)

Cell cycle organisation > organelle division > plastid division > peptidoglycan system > peptidoglycan cross-linking > bifunctional transglycosylase and transpeptidase (PBP) (1):
Aqoxy6G00203
